Other glycan degradation - Yersinia pseudotuberculosis IP 31758 (serotype O:1b)
KEGG pathway ypi00511
Organism: Yersinia pseudotuberculosis IP 31758 (serotype O:1b) (Prokaryotes > Bacteria > Enterobacteria > Yersinia)
Projected from a reference pathway through KEGG orthologs, so not all of it need apply to this organism.
Class: Metabolism > Glycan biosynthesis and metabolism

Genes
lacZ (YpsIP31758_1629): beta-galactosidase [K01190; EC 3.2.1.23]
chb (YpsIP31758_2903): chitobiase [K12373; EC 3.2.1.52]
